Organism: Streptomyces kasugaensis. Proteins placed by automatic annotation (unreviewed entries).

Sub-pathway: D-ribose 5-phosphate from beta-D-ribopyranose
Step 2 of 2: ribokinase (EC 2.7.1.15). Genes: rbsK (EYS09_17620, A0A4Q9HU66)
  D-ribose + ATP = D-ribose 5-phosphate + ADP + H(+) [RHEA:13697]

Pathway: D-ribose degradation (carbohydrate metabolism) in Streptomyces kasugaensis.
